EIF5A hypusination in Ifrita kowaldi

Class: Protein modification. Proteins placed by automatic annotation (unreviewed entries).

Member: deoxyhypusine monooxygenase (EC 1.14.99.29). Genes: Dohh (IFRKOW_R02773, A0A7K6Q2D3)
  [eIF5A protein]-deoxyhypusine + AH2 + O2 = [eIF5A protein]-hypusine + A + H2O [RHEA:14101]
